One subsystem of EMBL GEMs Pseudovibrio ascidiaceicola DSM 16392, a genome-scale metabolic model of Pseudovibrio ascidiaceicola DSM 16392: 103 reactions and 68 genes.
The model file names no subsystems; reactions are grouped by the subsystem or pathway that their identifiers have in BiGG, VMH, KEGG or MetaCyc, so a group may be only a fragment of its pathway.

1. 2',3'-cyclic-nucleotide phosphodiesterase (UMP) (periplasm), EC 3.1.4.16
   2',3'-Cyclic UMP + H2O => 3'-UMP + H+  (periplasm)
   Genes: WP_093520691.1

2. 3'-nucleotidase (UMP) (periplasm), EC 3.1.3.6
   3'-UMP + H2O => Phosphate + Uridine  (periplasm)
   Genes: WP_093520691.1

3. 2',3'-cyclic-nucleotide phosphodiesterase (CMP) (periplasm), EC 3.1.4.16
   2',3'-Cyclic CMP + H2O => 3'-cmp + H+  (periplasm)
   Genes: WP_093520691.1

4. 3'-nucleotidase (CMP) (periplasm), EC 3.1.3.6
   3'-cmp + H2O => Cytidine + Phosphate  (periplasm)
   Genes: WP_093520691.1

5. 2',3'-cyclic-nucleotide phosphodiesterase (AMP) (periplasm), EC 3.1.4.16
   2',3'-Cyclic AMP + H2O => 3'-AMP + H+  (periplasm)
   Genes: WP_093520691.1

6. 3'-nucleotidase (AMP) (periplasm), EC 3.1.3.6
   3'-AMP + H2O => Adenosine + Phosphate  (periplasm)
   Genes: WP_093520691.1

7. 2',3'-cyclic-nucleotide phosphodiesterase (GMP) (periplasm), EC 3.1.4.16
   2',3'-Cyclic GMP + H2O => 3'-GMP + H+  (periplasm)
   Genes: WP_093520691.1

8. 3'-nucleotidase (GMP) (periplasm), EC 3.1.3.6
   3'-GMP + H2O => Guanosine + Phosphate  (periplasm)
   Genes: WP_093520691.1

9. Adenylate kinase, EC 2.7.4.3
   AMP + ATP <=> 2 ADP  (cytosol)
   Genes: WP_093523450.1

10. Adentylate kinase (GTP), EC 2.7.4.4
   AMP + GTP <=> ADP + GDP  (cytosol)
   Genes: WP_093520490.1 or WP_093523450.1

11. Adenylate cyclase, EC 4.6.1.1
   ATP => CAMP + Diphosphate  (cytosol)
   Genes: WP_093517647.1 or WP_093520898.1 or WP_093523857.1

12. 3',5'-cyclic-nucleotide phosphodiesterase, EC 3.1.4.53
   CAMP + H2O => AMP + H+  (cytosol)
   Genes: WP_093517179.1 or WP_093517685.1 or WP_093518504.1 or WP_093520414.1

13. AMP nucleosidase, EC 3.2.2.4
   AMP + H2O => Adenine + Alpha-D-Ribose 5-phosphate  (cytosol)
   Genes: WP_093517863.1

14. Adenine deaminase, EC 3.5.4.2
   Adenine + H+ + H2O => Hypoxanthine + Ammonium  (cytosol)
   Genes: WP_093521531.1

15. Hypoxanthine dehydrogenase, EC 1.17.1.4
   H2O + Hypoxanthine + NAD+ => H+ + NADH + Xanthine  (cytosol)
   Genes: WP_082827038.1 or WP_093516613.1 or WP_093522905.1 or (WP_093521758.1 and WP_093521760.1)

16. Purine-nucleoside phosphorylase (Xanthosine), EC 2.4.2.1
   Phosphate + Xanthosine <=> Alpha-D-Ribose 1-phosphate + Xanthine  (cytosol)
   Genes: WP_063286755.1 or WP_082826957.1

17. Purine-nucleoside phosphorylase (Adenosine), EC 2.4.2.1
   Adenosine + Phosphate <=> Adenine + Alpha-D-Ribose 1-phosphate  (cytosol)
   Genes: WP_063286755.1 or WP_082826957.1

18. Adenine phosphoribosyltransferase, EC 2.4.2.8
   Adenine + 5-Phospho-alpha-D-ribose 1-diphosphate => AMP + Diphosphate  (cytosol)
   Genes: WP_063291253.1 or WP_063312704.1

19. Purine-nucleoside phosphorylase (Deoxyadenosine), EC 2.4.2.1
   Deoxyadenosine + Phosphate <=> 2-Deoxy-D-ribose 1-phosphate + Adenine  (cytosol)
   Genes: WP_063286755.1 or WP_082826957.1

20. Deoxyuridine phosphorylase, EC 2.4.2.4
   Deoxyuridine + Phosphate <=> 2-Deoxy-D-ribose 1-phosphate + Uracil  (cytosol)
   Genes: WP_063286755.1 or WP_063305557.1 or WP_082826957.1

21. Purine-nucleoside phosphorylase (Deoxyguanosine), EC 2.4.2.4
   Deoxyguanosine + Phosphate <=> 2-Deoxy-D-ribose 1-phosphate + Guanine  (cytosol)
   Genes: WP_063286755.1 or WP_082826957.1

22. Purine-nucleoside phosphorylase (Deoxyinosine), EC 2.4.2.4
   Deoxyinosine + Phosphate <=> 2-Deoxy-D-ribose 1-phosphate + Hypoxanthine  (cytosol)
   Genes: WP_063286755.1 or WP_082826957.1

23. Thymidine phosphorylase, EC 2.4.2.4
   Phosphate + Thymidine <=> 2-Deoxy-D-ribose 1-phosphate + Thymine  (cytosol)
   Genes: WP_063305557.1

24. Hypoxanthine phosphoribosyltransferase (Hypoxanthine), EC 2.4.2.8
   Hypoxanthine + 5-Phospho-alpha-D-ribose 1-diphosphate => IMP + Diphosphate  (cytosol)
   Genes: WP_063291253.1 or WP_093521394.1

25. 5'-nucleotidase (IMP), EC 3.1.3.5
   H2O + IMP => Inosine + Phosphate  (cytosol)
   Genes: WP_063296952.1

26. Inosine hydrolase, EC 3.2.2.8
   H2O + Inosine => Hypoxanthine + D-Ribose  (cytosol)
   Genes: WP_093518690.1

27. Purine-nucleoside phosphorylase (Inosine), EC 2.4.2.15
   Inosine + Phosphate <=> Hypoxanthine + Alpha-D-Ribose 1-phosphate  (cytosol)
   Genes: WP_063286755.1 or WP_082826957.1

28. Purine-nucleoside phosphorylase (Guanosine), EC 2.4.2.15
   Guanosine + Phosphate <=> Guanine + Alpha-D-Ribose 1-phosphate  (cytosol)
   Genes: WP_063286755.1 or WP_082826957.1

29. Guanine deaminase, EC 3.5.4.3
   Guanine + H+ + H2O => Ammonium + Xanthine  (cytosol)
   Genes: WP_093516826.1 or WP_093518938.1

30. Xanthine dehydrogenase, EC 1.17.1.4
   H2O + NAD+ + Xanthine => H+ + NADH + Urate  (cytosol)
   Genes: WP_082827038.1 or WP_093516613.1 or WP_093522905.1 or (WP_093521758.1 and WP_093521760.1)

31. Xanthine phosphoribosyltransferase, EC 2.4.2.8
   5-Phospho-alpha-D-ribose 1-diphosphate + Xanthine => Diphosphate + Xanthosine 5'-phosphate  (cytosol)
   Genes: WP_063291253.1 or WP_093521394.1

32. 5'-nucleotidase (XMP), EC 3.1.3.5
   H2O + Xanthosine 5'-phosphate => Phosphate + Xanthosine  (cytosol)
   Genes: WP_063296952.1 or WP_093520691.1

33. Xanthosine hydrolase, EC 3.2.2.1
   H2O + Xanthosine => D-Ribose + Xanthine  (cytosol)
   Genes: WP_093518690.1

34. Guanine phosphoribosyltransferase, EC 2.4.2.8
   Guanine + 5-Phospho-alpha-D-ribose 1-diphosphate => GMP + Diphosphate  (cytosol)
   Genes: WP_063291253.1 or WP_093521394.1

35. Guanylate kinase (GMP:ATP), EC 2.7.4.8
   ATP + GMP <=> ADP + GDP  (cytosol)
   Genes: WP_093520490.1

36. 5'-nucleotidase (GMP), EC 3.1.3.5
   GMP + H2O => Guanosine + Phosphate  (cytosol)
   Genes: WP_063296952.1 or WP_093520691.1

37. Uracil phosphoribosyltransferase, EC 2.4.2.9
   5-Phospho-alpha-D-ribose 1-diphosphate + Uracil => Diphosphate + UMP  (cytosol)
   Genes: WP_063309508.1

38. 5'-nucleotidase (UMP), EC 3.1.3.5
   H2O + UMP => Phosphate + Uridine  (cytosol)
   Genes: WP_063296952.1 or WP_063309554.1 or WP_093518209.1 or WP_093519746.1 or WP_093520691.1

39. UMP kinase, EC 2.7.4.4
   ATP + UMP <=> ADP + UDP  (cytosol)
   Genes: WP_057465535.1 or WP_063286511.1

40. ATP amine hydrolysis (spontaneous), EC 3.5.4.18
   ATP + H+ + H2O => ITP + Ammonium  (cytosol)
   Genes: none (spontaneous)

41. Adentylate kinase (ITP)
   AMP + ITP <=> ADP + IDP  (cytosol)
   Genes: WP_093523450.1

42. Nucleoside-triphosphatase (ITP), EC 3.6.1.5
   H2O + ITP => H+ + IDP + Phosphate  (cytosol)
   Genes: WP_093516535.1 or WP_093520814.1

43. Nucleoside triphosphate pyrophosphorylase (itp), EC 3.6.1.8
   H2O + ITP => H+ + IMP + Diphosphate  (cytosol)
   Genes: WP_093516288.1

44. Cytosine deaminase, EC 3.5.4.1
   Cytosine + H+ + H2O => Ammonium + Uracil  (cytosol)
   Genes: WP_093516753.1 or WP_093517508.1

45. Cytidylate kinase (CMP), EC 2.7.4.25
   ATP + CMP <=> ADP + CDP  (cytosol)
   Genes: WP_063286511.1

46. Nucleoside-diphosphate kinase (ATP:CDP), EC 2.7.4.6
   ATP + CDP <=> ADP + CTP  (cytosol)
   Genes: WP_057465350.1 or WP_093523450.1

47. Nucleoside-triphosphatase (CTP), EC 3.6.1.5
   CTP + H2O => CDP + H+ + Phosphate  (cytosol)
   Genes: WP_093516535.1

48. Ribonucleoside-diphosphate reductase (CDP), EC 1.17.4.1
   CDP + Reduced thioredoxin => DCDP + H2O + Oxidized thioredoxin  (cytosol)
   Genes: WP_063286502.1 or WP_093522846.1 or (WP_093524119.1 and WP_093524121.1)

49. Cytidylate kinase (dCMP), EC 2.7.4.25
   ATP + DCMP <=> ADP + DCDP  (cytosol)
   Genes: WP_063286511.1

50. Nucleoside-diphosphate kinase (ATP:dCDP), EC 2.7.4.6
   ATP + DCDP <=> ADP + DCTP  (cytosol)
   Genes: WP_057465350.1 or WP_093523450.1

51. DCTP deaminase, EC 3.5.4.13
   DCTP + H+ + H2O => DUTP + Ammonium  (cytosol)
   Genes: WP_093516025.1

52. DUTP diphosphatase, EC 3.6.1.23
   DUTP + H2O => DUMP + H+ + Diphosphate  (cytosol)
   Genes: WP_093516238.1 or WP_093522241.1

53. 5'-nucleotidase (dUMP), EC 3.1.3.89
   DUMP + H2O => Deoxyuridine + Phosphate  (cytosol)
   Genes: WP_063296952.1 or WP_093518209.1 or WP_093519746.1 or WP_093520691.1

54. Deoxyuridine kinase (ATP:Deoxyuridine), EC 2.7.1.21
   ATP + Deoxyuridine => ADP + DUMP + H+  (cytosol)
   Genes: WP_093518211.1

55. Thymidylate synthase, EC 2.1.1.45
   DUMP + 5,10-Methylenetetrahydrofolate => 7,8-Dihydrofolate + DTMP  (cytosol)
   Genes: WP_093517952.1

56. DTMP kinase, EC 2.7.4.9
   ATP + DTMP <=> ADP + DTDP  (cytosol)
   Genes: WP_093521822.1

57. Nucleoside-diphosphate kinase (ATP:dTDP), EC 2.7.4.6
   ATP + DTDP <=> ADP + DTTP  (cytosol)
   Genes: WP_057465350.1 or WP_093523450.1

58. Nucleoside triphosphate pyrophosphorylase (dttp), EC 3.6.1.19
   DTTP + H2O => DTMP + H+ + Diphosphate  (cytosol)
   Genes: WP_093521639.1 or WP_093522241.1

59. 5'-nucleotidase (dTMP), EC 3.1.3.89
   DTMP + H2O => Phosphate + Thymidine  (cytosol)
   Genes: WP_063296952.1 or WP_093518209.1 or WP_093519746.1 or WP_093520691.1

60. Thymidine kinase (ATP:thymidine), EC 2.7.1.21
   ATP + Thymidine => ADP + DTMP + H+  (cytosol)
   Genes: WP_093518211.1

61. Uridylate kinase (dUMP), EC 2.7.4.9
   ATP + DUMP <=> ADP + DUDP  (cytosol)
   Genes: WP_057465535.1 or WP_063286511.1 or WP_093521822.1

62. Nucleoside-diphosphate kinase (ATP:dUDP), EC 2.7.4.6
   ATP + DUDP <=> ADP + DUTP  (cytosol)
   Genes: WP_057465350.1 or WP_093523450.1

63. Nucleoside triphosphate pyrophosphorylase (dctp), EC 3.6.1.65
   DCTP + H2O => DCMP + H+ + Diphosphate  (cytosol)
   Genes: WP_093517340.1 or WP_093519649.1 or WP_093521639.1 or WP_093522241.1

64. 5'-nucleotidase (dCMP), EC 3.1.3.89
   DCMP + H2O => Deoxycytidine + Phosphate  (cytosol)
   Genes: WP_063296952.1 or WP_093520691.1

65. Deoxycytidine deaminase, EC 3.5.4.5
   Deoxycytidine + H+ + H2O => Deoxyuridine + Ammonium  (cytosol)
   Genes: WP_063291339.1

66. Ribonucleoside-diphosphate reductase (CDP) (glutaredoxin)
   CDP + Glutaredoxin (reduced) => DCDP + Glutaredoxin (oxidized) + H2O  (cytosol)
   Genes: WP_057463560.1 and WP_093524119.1 and WP_093524121.1

67. Nucleoside triphosphate pyrophosphorylase (ctp), EC 3.6.1.8
   CTP + H2O => CMP + H+ + Diphosphate  (cytosol)
   Genes: WP_093517340.1 or WP_093519649.1 or WP_093521639.1

68. Diguanylate cyclase
   2 GTP => 2 Diphosphate + Cyclic diguanosine monophosphate  (cytosol)
   Genes: WP_082830671.1 or WP_093516627.1 or WP_093518108.1 or WP_093518388.1 or WP_093518716.1 or WP_093521631.1 or WP_093522826.1 or WP_093523659.1

69. GTP amine hydrolysis (spontaneous)
   GTP + H+ + H2O => Ammonium + XTP  (cytosol)
   Genes: none (spontaneous)

70. Nucleoside triphosphate pyrophosphorylase (xtp), EC 3.6.1.66
   H2O + XTP => H+ + Diphosphate + Xanthosine 5'-phosphate  (cytosol)
   Genes: WP_093516288.1

71. Linear diguanylate phosphodiesterase
   H2O + 5-Phosphoguanylyl(3->5)guanosine => 2 GMP + H+  (cytosol)

72. Nucleoside-diphosphate kinase (ATP:GDP), EC 2.7.4.6
   ATP + GDP <=> ADP + GTP  (cytosol)
   Genes: WP_057465350.1 or WP_093523450.1

73. Nucleoside-diphosphate kinase (ATP:UDP), EC 2.7.4.6
   ATP + UDP <=> ADP + UTP  (cytosol)
   Genes: WP_057465350.1 or WP_093523450.1

74. Nucleoside triphosphate pyrophosphorylase (utp), EC 3.6.1.8
   H2O + UTP => H+ + Diphosphate + UMP  (cytosol)
   Genes: WP_093521639.1

75. Nicotinate-nucleotide adenylyltransferase, EC 2.7.7.18
   ATP + H+ + Nicotinate D-ribonucleotide <=> Deamino-NAD+ + Diphosphate  (cytosol)
   Genes: WP_093517082.1

76. 5'-nucleotidase (CMP), EC 3.1.3.91
   CMP + H2O => Cytidine + Phosphate  (cytosol)
   Genes: WP_063296952.1 or WP_063309554.1 or WP_093520691.1

77. Cytidine deaminase, EC 3.5.4.5
   Cytidine + H+ + H2O => Ammonium + Uridine  (cytosol)
   Genes: WP_063291339.1

78. 5'-nucleotidase (AMP), EC 3.1.3.5
   AMP + H2O => Adenosine + Phosphate  (cytosol)
   Genes: WP_063296952.1 or WP_093520691.1

79. Adenosine deaminase, EC 3.5.4.4
   Adenosine + H+ + H2O => Inosine + Ammonium  (cytosol)
   Genes: WP_093518895.1 or WP_093523967.1

80. Adenosine kinase, EC 2.7.1.74
   Adenosine + ATP => ADP + AMP + H+  (cytosol)
   Genes: WP_093523450.1

81. Nucleoside-triphosphatase (GTP), EC 3.6.5.6
   GTP + H2O => GDP + H+ + Phosphate  (cytosol)
   Genes: WP_093516535.1

82. Nucleoside triphosphate pyrophosphorylase (gtp), EC 3.6.1.8
   GTP + H2O => GMP + H+ + Diphosphate  (cytosol)
   Genes: WP_093515842.1 or WP_093521639.1

83. Nucleoside triphosphate pyrophosphorylase (atp), EC 3.6.1.8
   ATP + H2O => AMP + H+ + Diphosphate  (cytosol)
   Genes: WP_093521639.1

84. Nucleoside triphosphate tripolyhydrolase
   GTP + H2O => Guanosine + Inorganic triphosphate  (cytosol)
   Genes: WP_093517227.1

85. Ribonucleoside-diphosphate reductase (ADP), EC 1.17.4.1
   ADP + Reduced thioredoxin => DADP + H2O + Oxidized thioredoxin  (cytosol)
   Genes: WP_063286502.1 or WP_093522846.1

86. Deoxyadenylate kinase, EC 2.7.4.3
   ATP + DAMP <=> ADP + DADP  (cytosol)
   Genes: WP_093523450.1

87. Nucleoside-diphosphate kinase (ATP:dADP), EC 2.7.4.6
   ATP + DADP <=> ADP + DATP  (cytosol)
   Genes: WP_057465350.1 or WP_093523450.1

88. DATP amine hydrolysis (spontaneous)
   DATP + H+ + H2O => DITP + Ammonium  (cytosol)
   Genes: none (spontaneous)

89. Nucleoside triphosphate pyrophosphorylase (ditp), EC 3.6.1.66
   DITP + H2O => DIMP + H+ + Diphosphate  (cytosol)
   Genes: WP_093516288.1

90. 5'-nucleotidase (dIMP)
   DIMP + H2O => Deoxyinosine + Phosphate  (cytosol)
   Genes: WP_063296952.1

91. Nucleoside triphosphate pyrophosphorylase (datp), EC 3.6.1.19
   DATP + H2O => DAMP + H+ + Diphosphate  (cytosol)
   Genes: WP_093521639.1

92. 5'-nucleotidase (dAMP), EC 3.1.3.89
   DAMP + H2O => Deoxyadenosine + Phosphate  (cytosol)
   Genes: WP_063296952.1 or WP_093520691.1

93. Deoxyadenosine deaminase, EC 3.5.4.4
   Deoxyadenosine + H+ + H2O => Deoxyinosine + Ammonium  (cytosol)
   Genes: WP_093518895.1 or WP_093523967.1

94. Ribonucleoside-diphosphate reductase (ADP) (glutaredoxin)
   ADP + Glutaredoxin (reduced) => DADP + Glutaredoxin (oxidized) + H2O  (cytosol)
   Genes: WP_057463560.1 and WP_093524119.1 and WP_093524121.1

95. Ribonucleoside-diphosphate reductase (GDP), EC 1.17.4.1
   GDP + Reduced thioredoxin => DGDP + H2O + Oxidized thioredoxin  (cytosol)
   Genes: WP_063286502.1 or WP_093522846.1 or (WP_093524119.1 and WP_093524121.1)

96. Deoxyguanylate kinase (dGMP:ATP), EC 2.7.4.8
   ATP + DGMP <=> ADP + DGDP  (cytosol)
   Genes: WP_093520490.1

97. Nucleoside-diphosphate kinase (ATP:dGDP), EC 2.7.4.6
   ATP + DGDP <=> ADP + DGTP  (cytosol)
   Genes: WP_057465350.1 or WP_093523450.1

98. Nucleoside triphosphate pyrophosphorylase (dgtp), EC 3.6.1.19
   DGTP + H2O => DGMP + H+ + Diphosphate  (cytosol)
   Genes: WP_093515842.1 or WP_093521639.1

99. 5'-nucleotidase (dGMP), EC 3.1.3.89
   DGMP + H2O => Deoxyguanosine + Phosphate  (cytosol)
   Genes: WP_063296952.1 or WP_093520691.1

100. Nucleoside triphosphate tripolyhydrolase, EC 3.1.5.1
   DGTP + H2O => Deoxyguanosine + Inorganic triphosphate  (cytosol)
   Genes: WP_093517227.1 or WP_093521667.1

101. Ribonucleoside-diphosphate reductase (GDP) (glutaredoxin)
   GDP + Glutaredoxin (reduced) => DGDP + Glutaredoxin (oxidized) + H2O  (cytosol)
   Genes: WP_057463560.1 and WP_093524119.1 and WP_093524121.1

102. Ribonucleoside-diphosphate reductase (UDP), EC 1.17.4.1
   Reduced thioredoxin + UDP => DUDP + H2O + Oxidized thioredoxin  (cytosol)
   Genes: WP_063286502.1 or WP_093522846.1

103. Ribonucleoside-diphosphate reductase (UDP) (glutaredoxin)
   Glutaredoxin (reduced) + UDP => DUDP + Glutaredoxin (oxidized) + H2O  (cytosol)
   Genes: WP_057463560.1 and WP_093524119.1 and WP_093524121.1

Subsystem: Nucleotide Salvage Pathway